PHAs Metabolism in Rhodoferax antarcticus DSM 24876
Subsystem of EMBL GEMs Rhodoferax antarcticus DSM 24876, a genome-scale metabolic model of Rhodoferax antarcticus DSM 24876. It holds 24 reactions and 3 genes.
The model file names no subsystems; reactions are grouped by the subsystem or pathway that their identifiers have in BiGG, VMH, KEGG or MetaCyc, so a group may be only a fragment of its pathway.

1. 3 Hydroxyacyl ACPCoA Transacylase (3HAACOAT100)
   (R)-3-Hydroxydecanoyl-[acyl-carrier protein] + CoA <=> Acyl carrier protein + (R)-Hydroxydecanoyl-CoA  (cytosol)

2. 3 Hydroxyacyl ACPCoA Transacylase (3HAACOAT120)
   (R)-3-Hydroxydodecanoyl-[acyl-carrier protein] + CoA <=> Acyl carrier protein + (R)-3-Hydroxydodecanoyl-CoA  (cytosol)

3. 3 Hydroxyacyl ACPCoA Transacylase (3HAACOAT140)
   (R)-3-Hydroxytetradecanoyl-[acyl-carrier protein] + CoA <=> Acyl carrier protein + (R)-3-hydroxytetradecanoyl-coa  (cytosol)

4. 3 Hydroxyacyl ACPCoA Transacylase (3HAACOAT60)
   (R)-3-Hydroxyhexanoyl-[acyl-carrier protein] + CoA <=> Acyl carrier protein + (R)-Hydroxyhexanoyl-CoA  (cytosol)

5. 3 Hydroxyacyl ACPCoA Transacylase (3HAACOAT80)
   (R)-3-Hydroxyoctanoyl-[acyl-carrier protein] + CoA <=> Acyl carrier protein + (R)-Hydroxyoctanoyl-CoA  (cytosol)

6. PHAPC80
   (R)-Hydroxyoctanoyl-CoA + Medium-chain length Polyhydroxyalkanoate growing. => CoA + C8:0-Medium-chain length Polyhydroxyalkanoate.  (cytosol)
   Genes: WP_075586766.1

7. DPHAPC80
   CoA + C8:0-Medium-chain length Polyhydroxyalkanoate. => (R)-Hydroxyoctanoyl-CoA + Medium-chain length Polyhydroxyalkanoate growing.  (cytosol)
   Genes: WP_075585608.1

8. 3R  3 Hydroxyacyl CoANADP oxidoreductase (RHACOAR80), EC 1.1.1.36
   3-Oxooctanoyl-CoA + H+ + NADPH <=> NADP+ + (R)-Hydroxyoctanoyl-CoA  (cytosol)
   Genes: WP_075586413.1

9. PHAPC100
   (R)-Hydroxydecanoyl-CoA + Medium-chain length Polyhydroxyalkanoate growing. => CoA + C10:0-Medium-chain length Polyhydroxyalkanoate.  (cytosol)
   Genes: WP_075586766.1

10. DPHAPC100
   CoA + C10:0-Medium-chain length Polyhydroxyalkanoate. => (R)-Hydroxydecanoyl-CoA + Medium-chain length Polyhydroxyalkanoate growing.  (cytosol)
   Genes: WP_075585608.1

11. 3R  3 Hydroxyacyl CoANADP oxidoreductase (RHACOAR100), EC 1.1.1.36
   3-Oxodecanoyl-CoA + H+ + NADPH <=> NADP+ + (R)-Hydroxydecanoyl-CoA  (cytosol)
   Genes: WP_075586413.1

12. PHAPC120
   (R)-3-Hydroxydodecanoyl-CoA + Medium-chain length Polyhydroxyalkanoate growing. => CoA + C12:0-Medium-chain length Polyhydroxyalkanoate.  (cytosol)
   Genes: WP_075586766.1

13. DPHAPC120
   CoA + C12:0-Medium-chain length Polyhydroxyalkanoate. => (R)-3-Hydroxydodecanoyl-CoA + Medium-chain length Polyhydroxyalkanoate growing.  (cytosol)
   Genes: WP_075585608.1

14. R  Hydroxyacyl CoANADP oxidoreductase (RHACOAR120)
   3-Oxododecanoyl-CoA + H+ + NADPH <=> NADP+ + (R)-3-Hydroxydodecanoyl-CoA  (cytosol)
   Genes: WP_075586413.1

15. PHAPC121
   (R)-Hydroxydodecanoyl-5-en-CoA + Medium-chain length Polyhydroxyalkanoate growing. => CoA + C12:1-Medium-chain length Polyhydroxyalkanoate.  (cytosol)
   Genes: WP_075586766.1

16. DPHAPC121
   CoA + C12:1-Medium-chain length Polyhydroxyalkanoate. => (R)-Hydroxydodecanoyl-5-en-CoA + Medium-chain length Polyhydroxyalkanoate growing.  (cytosol)
   Genes: WP_075585608.1

17. PHAPC140
   (R)-3-hydroxytetradecanoyl-coa + Medium-chain length Polyhydroxyalkanoate growing. => CoA + C14:0-Medium-chain length Polyhydroxyalkanoate.  (cytosol)
   Genes: WP_075586766.1

18. DPHAPC140
   CoA + C14:0-Medium-chain length Polyhydroxyalkanoate. => (R)-3-hydroxytetradecanoyl-coa + Medium-chain length Polyhydroxyalkanoate growing.  (cytosol)
   Genes: WP_075585608.1

19. 3R  3 Hydroxyacyl CoANADP oxidoreductase (RHACOAR140), EC 1.1.1.36
   3-Oxotetradecanoyl-CoA + H+ + NADPH <=> NADP+ + (R)-3-hydroxytetradecanoyl-coa  (cytosol)
   Genes: WP_075586413.1

20. PHAPC141
   (R)-3-hydroxy-cis-myristol-7-eoyl-CoA + Medium-chain length Polyhydroxyalkanoate growing. => CoA + C14:1-Medium-chain length Polyhydroxyalkanoate.  (cytosol)
   Genes: WP_075586766.1

21. DPHAPC141
   CoA + C14:1-Medium-chain length Polyhydroxyalkanoate. => (R)-3-hydroxy-cis-myristol-7-eoyl-CoA + Medium-chain length Polyhydroxyalkanoate growing.  (cytosol)
   Genes: WP_075585608.1

22. PHAPC60
   (R)-Hydroxyhexanoyl-CoA + Medium-chain length Polyhydroxyalkanoate growing. => CoA + C6:0-Medium-chain length Polyhydroxyalkanoate  (cytosol)
   Genes: WP_075586766.1

23. DPHAPC60
   CoA + C6:0-Medium-chain length Polyhydroxyalkanoate => (R)-Hydroxyhexanoyl-CoA + Medium-chain length Polyhydroxyalkanoate growing.  (cytosol)
   Genes: WP_075585608.1

24. 3R  3 Hydroxyacyl CoANADP oxidoreductase (RHACOAR60), EC 1.1.1.36
   3-Oxohexanoyl-CoA + H+ + NADPH <=> NADP+ + (R)-Hydroxyhexanoyl-CoA  (cytosol)
   Genes: WP_075586413.1

Genes: WP_075585608.1, WP_075586766.1, WP_075586413.1